Unassigned in Mycobacterium abscessus subsp bolletii BD
Subsystem of AGORA2 Mycobacterium abscessus subsp bolletii BD, a genome-scale metabolic model of Mycobacterium abscessus subsp bolletii BD, version 2.01. It holds 5 reactions and 3 genes.
Reactions are grouped by the subsystem they have in other AGORA2 strains.

- ATP + H+ + Propionate => Propinol adenylate + Diphosphate in the cytoplasm. Propanoate:CoA ligase (AMP-forming) irreversible, encoded by Mycobacterium_abscessus_subsp_bolletii_BD__.RAST.CDS.411.
- Propinol adenylate + CoA <=> AMP + H+ + Propanoyl-CoA in the cytoplasm. Propinol Adenylate:Coa Ligase (AMP-Forming) Ec:6.2.1.17 Ec:6.2.1.1, encoded by Mycobacterium_abscessus_subsp_bolletii_BD__.RAST.CDS.411.
- ATP + D-glycerate => 3-Phospho-D-glycerate + ADP + H+ in the cytoplasm. ATP:(R)-Glycerate 3-Phosphotransferase Ec:2.7.1.31, encoded by Mycobacterium_abscessus_subsp_bolletii_BD__.RAST.CDS.1898.
- Isocitrate + NADP+ <=> oxalatosuccinate(3-) + H+ + NADPH in the cytoplasm. Isocitrate:NADP+ Oxidoreductase (Decarboxylating) Ec:1.1.1.42, encoded by Mycobacterium_abscessus_subsp_bolletii_BD__.RAST.CDS.3736.
- oxalatosuccinate(3-) + H+ => 2-Oxoglutarate + CO2 in the cytoplasm. Oxalosuccinate:NADP+ Oxidoreductase (Decarboxylating) Ec:1.1.1.42, encoded by Mycobacterium_abscessus_subsp_bolletii_BD__.RAST.CDS.3736.